Succinyl-CoA degradation in Spheniscus mendiculus

Class: Ketone metabolism. Proteins placed by automatic annotation (unreviewed entries).

Other members. Genes: OXCT1_0 (FQV24_0001150, A0A8J4I470)
